A KEGG organism pathway
Organism: Pelosinus sp. UFO1 (Prokaryotes > Bacteria > other Bacillota > Pelosinus)
The steps and any description are KEGG's general ones. This genome's genes are matched to them by orthology.

Reactions
* L-Glutamate => L-Glutamyl 5-phosphate. ATP + L-Glutamate <=> ADP + L-Glutamyl 5-phosphate (R00239, EC 2.7.2.11). Catalysed by glutamate 5-kinase: UFO1_2925.
* L-Glutamyl 5-phosphate => L-Glutamate 5-semialdehyde. L-Glutamate 5-semialdehyde + Orthophosphate + NADP+ <=> L-Glutamyl 5-phosphate + NADPH + H+ (R03313, EC 1.2.1.41). Catalysed by glutamate-5-semialdehyde dehydrogenase: UFO1_2924.

The pathway described above: Carbapenem biosynthesis - Pelosinus sp. UFO1
KEGG pathway puf00332
Class: Metabolism > Biosynthesis of other secondary metabolites

Carbapenems are broad-spectrum beta-lactam antibiotics, which are often considered as the antibiotics of last resort. A naturally occurring carbapenem, thienamycin, was first discovered in Streptomyces cattleya. This diagram shows how a simple carbapenem, carbapenem-3-carboxylate, is synthesized from malonyl-CoA and pyrroline-5-carboxylate. For structurally complex carbapenems, such as thienamycin, olivanic acid, epi-thienamycin and carbapenems of the OA-6129 group, uncertainty remains about the mechanism and timing for the inversion of the C-5 carbapenam bridgehead, the desaturation of the C-2/C-3 bond and the attachment of the C-2 and C-6 side chains.
